Pathway: Glycerolipid metabolism - Pasteurella multocida ATCC 43137
KEGG pathway pmul00561
Organism: Pasteurella multocida ATCC 43137 (Prokaryotes > Bacteria > other Gammaproteobacteria > Pasteurella)
The steps and any description are KEGG's general ones. This genome's genes are matched to them by orthology.
Class: Metabolism > Lipid metabolism

## Reactions
sn-Glycerol 3-phosphate => 1-Acyl-sn-glycerol 3-phosphate. sn-Glycerol 3-phosphate + Acyl-CoA <=> 1-Acyl-sn-glycerol 3-phosphate + CoA (R00851, EC 2.3.1.15). Catalysed by glycerol-3-phosphate O-acyltransferase: plsB (DR93_785).
1-Acyl-sn-glycerol 3-phosphate => Phosphatidate. Phosphatidate + CoA <=> 1-Acyl-sn-glycerol 3-phosphate + Acyl-CoA (R02241, EC 2.3.1.51). Catalysed by 1-acyl-sn-glycerol-3-phosphate acyltransferase: plsC (DR93_1970).
Acyl phosphate + sn-Glycerol 3-phosphate => 1-Acyl-sn-glycerol 3-phosphate. Acyl phosphate + sn-Glycerol 3-phosphate <=> 1-Acyl-sn-glycerol 3-phosphate + Orthophosphate (R12241, EC 2.3.1.275). Catalysed by acyl phosphate:glycerol-3-phosphate acyltransferase: plsY (DR93_665).
1,2-Diacyl-sn-glycerol => Phosphatidate. ATP + 1,2-Diacyl-sn-glycerol <=> ADP + Phosphatidate (R02240, EC 2.7.1.107). Catalysed by diacylglycerol kinase (ATP): dgkA (DR93_71).
Glycerone => Glycerone phosphate. Phosphoenolpyruvate + Glycerone <=> Pyruvate + Glycerone phosphate (R01012, EC 2.7.1.121). Catalysed by phosphoenolpyruvate---glycerone phosphotransferase subunit DhaK: DR93_713; phosphoenolpyruvate---glycerone phosphotransferase subunit DhaL: dhaL (DR93_714).
D-Glycerate => 2-Phospho-D-glycerate. D-Glycerate + ATP <=> 2-Phospho-D-glycerate + ADP (R08572, EC 2.7.1.165). Catalysed by glycerate 2-kinase: DR93_613.
Acyl-[acyl-carrier protein] => Acyl phosphate. Acyl-[acyl-carrier protein] + Orthophosphate <=> Acyl phosphate + Acyl-carrier protein (R12240, EC 2.3.1.274). Catalysed by phosphate acyltransferase: plsX (DR93_21).

## Compounds on the reference map, across all species
UDP-glucose; Acyl-CoA; sn-Glycerol 3-phosphate; D-Glucose 1-phosphate; Glycerone phosphate; Glycerol; Fatty acid; Acyl-[acyl-carrier protein]; Glycerone; 3-Phospho-D-glycerate; D-Glycerate; Phosphatidate; Triacylglycerol; D-Glyceraldehyde; 2-Phospho-D-glycerate; 1,2-Diacyl-sn-glycerol; 1-Acyl-sn-glycerol 3-phosphate; 3-Hydroxypropanal; 1-Acylglycerol; Acyl phosphate; Propane-1,3-diol; 1,2-Diacyl-3-beta-D-galactosyl-sn-glycerol; 3-D-Glucosyl-1,2-diacylglycerol; 2-Acyl-3-O-(beta-D-galactosyl)-sn-glycerol; 1,2-Diacyl-3-[3-(alpha-D-N-acetylneuraminyl)-beta-D-galactosyl]-sn-glycerol; 3-beta-D-Galactosyl-sn-glycerol; Digalactosyl-diacylglycerol; Acyl1-monogalactosyl-diacylglycerol; Diglucosyldiacylglycerol; Glycerophosphoglycoglycerolipid; Lipoteichoic acid; 1,2-Diacyl-3-alpha-D-glucosyl-sn-glycerol; alpha-Kojibiosyldiacylglycerol; UDP-6-sulfoquinovose; Sulfoquinovosyldiacylglycerol; Glycerophosphoglycoglycerolipid; Lipoteichoic acid; 1,2-Diacyl-3-O-[beta-D-galactosyl-(1->6)-beta-D-galactosyl]-sn-glycerol

## Related pathways
Glycolysis / Gluconeogenesis; Glycerophospholipid metabolism
